Organism: Rattus norvegicus (translated from human by orthology)

Regulation collected from pathway and interaction resources:
- Mapk1 acts on [this gene product] [HPRD, InnateDB, PhosphoPoint, PhosphoSite; PMID 16581800, 20620219, 30316871]
- Mapk8 acts on [this gene product] [ELM, HPRD, PhosphoPoint; PMID 26538579, 16581800]
- A6JJR8 acts on [this gene product] [HPRD, PhosphoPoint; PMID 16581800]
- F7EK55 activates [this gene product] [PhosphoSite, SIGNOR, iPTMnet; PMID 24361130]
- Mapk3 (Mitogen-activated protein kinase 3) acts on [this gene product] [HPRD, InnateDB, PhosphoPoint, PhosphoSite; PMID 16581800]
- Foxp3 regulates transcription of [this gene product] [HTRIdb; PMID 20554955]
- Binding partners, no direction known: Dusp26 [HPRD, InnateDB, Lit-BM-17; PMID 16581800]; Hsf2 [BioGRID, HINT; PMID 21258402, 33961781]; Sestd1 [HINT, HuRI; PMID 33961781]

Target: Hsf4
Identifier: A0A096MK39